Coenzyme metabolism > chlorophyll metabolism > chlorophyll biosynthesis > Mg-protoporphyrin IX monomethylester cyclase complex > scaffolding component LCAA
Selaginella moellendorffii, MapMan bin assignment (PLAZA 5.0)

Identifier: 7.13.1.3.2
Parent bin: Coenzyme metabolism > chlorophyll metabolism > chlorophyll biosynthesis > Mg-protoporphyrin IX monomethylester cyclase complex

Genes assigned to this bin (2):
- SMO173G0022
- SMO358G0359
